Murein Biosynthesis in Haliea salexigens DSM 19537
Subsystem of EMBL GEMs Haliea salexigens DSM 19537, a genome-scale metabolic model of Haliea salexigens DSM 19537. It holds 12 reactions and 6 genes.
The model file names no subsystems; reactions are grouped by the subsystem or pathway that their identifiers have in BiGG, VMH, KEGG or MetaCyc, so a group may be only a fragment of its pathway.

1. Murein D,D-carboxypeptidase (murein5p3p) (periplasm), EC 3.4.16.4
   H2O + Two linked disacharide pentapeptide and tripeptide murein units (uncrosslinked, middle of chain) => D-Alanine + Two linked disacharide tetrapeptide and tripeptide murein units (uncrosslinked, middle of chain)  (periplasm)
   Genes: G533_RS0109830 [WP_027949808_1]

2. Murein L,D-carboxypeptidase (murein4p3p) (periplasm), EC 3.4.17.13
   H2O + Two linked disacharide tetrapeptide and tripeptide murein units (uncrosslinked, middle of chain) => D-Alanine + Two linked disacharide tripeptide murein units (uncrosslinked, middle of chain)  (periplasm)

3. Murein polymerizing transglycosylase
   2 Undecaprenyl-diphospho-N-acetylmuramoyl-(N-acetylglucosamine)-L-ala-D-glu-meso-2,6-diaminopimeloyl-D-ala-D-ala [cytosol] => 2 H+ [cytosol] + 2 Undecaprenyl diphosphate [cytosol] + Two linked disacharide pentapeptide murein units (uncrosslinked, middle of chain) [periplasm]
   Genes: G533_RS0114815 [WP_027950634_1] or WP_035528158.1 or (G533_RS0114815 [WP_027950634_1] and murJ [WP_084638911_1]) or (WP_035528158.1 and murJ [WP_084638911_1])

4. Murein crosslinking transpeptidase 1A:(A2pm->D-ala) (periplasm)
   Two linked disacharide pentapeptide murein units (uncrosslinked, middle of chain) => D-Alanine + Two disacharide linked murein units, pentapeptide crosslinked tetrapeptide (A2pm->D-ala) (middle of chain)  (periplasm)
   Genes: mrdA [WP_027949804_1] or G533_RS0114815 [WP_027950634_1] or G533_RS0115270 [WP_027950714_1] or WP_035528158.1

5. Murein D,D-carboxypeptidase (murein5px4p) (periplasm), EC 3.4.16.4
   H2O + Two disacharide linked murein units, pentapeptide crosslinked tetrapeptide (A2pm->D-ala) (middle of chain) => D-Alanine + Two disacharide linked murein units, tetrapeptide corsslinked tetrapeptide (A2pm->D-ala) (middle of chain)  (periplasm)
   Genes: G533_RS0109830 [WP_027949808_1]

6. Murein crosslinking transpeptidase 1B:(A2pm->A2pm) (periplasm)
   Two linked disacharide pentapeptide murein units (uncrosslinked, middle of chain) => D-Alanyl-D-alanine + Two disacharide linked murein units, pentapeptide corsslinked tripeptide (A2pm->A2pm) (middle of chain)  (periplasm)
   Genes: G533_RS0114815 [WP_027950634_1] or WP_035528158.1

7. Murein D,D-carboxypeptidase (murein5p5p) (periplasm), EC 3.4.16.4
   H2O + Two linked disacharide pentapeptide murein units (uncrosslinked, middle of chain) => D-Alanine + Two linked disacharide pentapeptide and tetrapeptide murein units (uncrosslinked, middle of chain)  (periplasm)
   Genes: G533_RS0109830 [WP_027949808_1]

8. Murein D,D-carboxypeptidase (murein5p4p) (periplasm), EC 3.4.16.4
   H2O + Two linked disacharide pentapeptide and tetrapeptide murein units (uncrosslinked, middle of chain) => D-Alanine + Two linked disacharide tetrapeptide murein units (uncrosslinked, middle of chain)  (periplasm)
   Genes: G533_RS0109830 [WP_027949808_1]

9. Murein L,D-carboxypeptidase (murein4p4p) (periplasm), EC 3.4.17.13
   H2O + Two linked disacharide tetrapeptide murein units (uncrosslinked, middle of chain) => D-Alanine + Two linked disacharide tetrapeptide and tripeptide murein units (uncrosslinked, middle of chain)  (periplasm)

10. Murein polymerizing transglycosylase 2 (three linked units)
   Undecaprenyl-diphospho-N-acetylmuramoyl-(N-acetylglucosamine)-L-ala-D-glu-meso-2,6-diaminopimeloyl-D-ala-D-ala [cytosol] + Two linked disacharide pentapeptide murein units (uncrosslinked, middle of chain) [periplasm] => H+ [cytosol] + Undecaprenyl diphosphate [cytosol] + Three linked disacharide pentapeptide murein units (uncrosslinked, middle of chain) [periplasm]
   Genes: G533_RS0114815 [WP_027950634_1] or WP_035528158.1 or (G533_RS0114815 [WP_027950634_1] and murJ [WP_084638911_1]) or (WP_035528158.1 and murJ [WP_084638911_1])

11. Murein crosslinking transpeptidase 1A:(A2pm->D-ala) (periplasm)
   Three linked disacharide pentapeptide murein units (uncrosslinked, middle of chain) => 2 D-Alanine + Three disacharide linked murein units (pentapeptide crosslinked tetrapeptide (A2pm->D-ala) tetrapeptide corsslinked tetrapeptide (A2pm->D-ala)) (middle of chain)  (periplasm)
   Genes: mrdA [WP_027949804_1] or G533_RS0114815 [WP_027950634_1] or G533_RS0115270 [WP_027950714_1] or WP_035528158.1

12. Murein D,D-carboxypeptidase (murein5px4px4p) (periplasm), EC 3.4.16.4
   H2O + Three disacharide linked murein units (pentapeptide crosslinked tetrapeptide (A2pm->D-ala) tetrapeptide corsslinked tetrapeptide (A2pm->D-ala)) (middle of chain) => D-Alanine + Three disacharide linked murein units (tetrapeptide crosslinked tetrapeptide (A2pm->D-ala) & tetrapeptide corsslinked tetrapeptide (A2pm->D-ala)) (middle of chain)  (periplasm)
   Genes: G533_RS0109830 [WP_027949808_1]

Genes: mrdA, G533_RS0114815, G533_RS0115270, WP_035528158.1, G533_RS0109830, murJ